Amino sugar and nucleotide sugar metabolism - Spiroplasma melliferum
KEGG pathway smei00520
Organism: Spiroplasma melliferum (Prokaryotes > Bacteria > Mycoplasmatota > Spiroplasma)
Genes are placed on KEGG's reference pathway by orthology. The organism may not use every step.
Only part of this genome's gene assignments is listed here.
Class: Metabolism > Glycan biosynthesis and metabolism

Reactions
- alpha-D-Glucose => alpha-D-Glucose 6-phosphate. ATP + alpha-D-Glucose <=> ADP + alpha-D-Glucose 6-phosphate (R01786, EC 2.7.1.2). Catalysed by glucokinase: SRED_001816.
- Chitin => N-Acetyl-D-glucosamine. Chitin + H2O <=> N-Acetyl-D-glucosamine + Chitin (R01206, EC 3.2.1.14). Catalysed by chitinase: SRED_002270.
- Chitin => Chitobiose. Chitin + H2O <=> Chitobiose + Chitin (R02334, EC 3.2.1.14). Catalysed by chitinase: SRED_002270.
- N-Acetylmuramate => N-Acetylmuramic acid 6-phosphate. N-Acetylmuramate + Protein N(pi)-phospho-L-histidine <=> N-Acetylmuramic acid 6-phosphate + Protein histidine (R08559, EC 2.7.1.192). Catalysed by N-acetylmuramic acid PTS system EIICB component: SRED_002666.
